One subsystem of Path2Models BMID000000140894, a genome-scale metabolic model of Ignisphaera aggregans (strain DSM 17230 / JCM 13409 / AQ1.S1): 10 reactions and 12 genes.
The model assigns no subsystems; reactions are grouped by the KEGG pathway of their KEGG reaction, so a group may be only a fragment of its pathway. Arrows are two-way because the pipeline did not curate directions.

- H(+) + 2 pyruvate <=> CO(2) + 2-acetyllactate in the intracellular. pyruvate:pyruvate acetaldehydetransferase (decarboxylating) (EC 2.2.1.6, 4.1.3.18), encoded by Igag_1563 or MetaCyc_GHAH_1605_MONOMER. KEGG R00006, R00226.
- H(+) + 2-acetyllactate + NADPH <=> NADP(+) + 2,3-dihydroxy-3-methylbutanoate in the intracellular. 2,3-Dihydroxy-3-methylbutanoate:NADP+ oxidoreductase (isomerizing) (EC 1.1.1.86), encoded by Igag_1561 or MetaCyc_GHAH_1603_MONOMER. KEGG R03051, R04439.
- 2,3-dihydroxy-3-methylbutanoate <=> H2O + 3-methyl-2-oxobutanoate in the intracellular. 2,3-Dihydroxy-3-methylbutanoate hydro-lyase (EC 4.2.1.9), encoded by Igag_1559 or MetaCyc_GHAH_1601_MONOMER. KEGG R01209, R04441.
- 3-methyl-2-oxobutanoate + L-glutamate <=> L-valine zwitterion + 2-oxoglutarate in the intracellular. L-Valine:2-oxoglutarate aminotransferase (EC 2.6.1.42, 2.6.1.6), encoded by Igag_1080 or MetaCyc_GHAH_1100_MONOMER. KEGG R01214.
- H(+) + N-[(R)-4-phosphonatopantothenoyl]-L-cysteinate <=> CO(2) + D-pantetheine 4'-phosphate in the intracellular. N-[(R)-4'-Phosphopantothenoyl]-L-cysteine carboxy-lyase (EC 4.1.1.36), encoded by Igag_1343 or MetaCyc_GHAH_1375_MONOMER. KEGG R03269.
- H(+) + ATP + D-pantetheine 4'-phosphate <=> diphosphate(3-) + 3'-dephospho-CoA(2-) in the intracellular. ATP:pantetheine-4'-phosphate adenylyltransferase (EC 2.7.7.3), no gene assigned. KEGG R03035.
- H(+) + CoA + ADP <=> ATP + 3'-dephospho-CoA(2-) in the intracellular. ATP:dephospho-CoA 3'-phosphotransferase (EC 2.7.1.24), encoded by MetaCyc_GHAH_5_MONOMER. KEGG R00130.
- H(+) + diphosphate(3-) + AMP + N-[(R)-4-phosphonatopantothenoyl]-L-cysteinate <=> ATP + (R)-4'-phosphopantothenate + L-cysteine zwitterion in the intracellular. (R)-4'-Phosphopantothenate:L-cysteine ligase (EC 6.3.2.5), encoded by Igag_1343. KEGG R04230.
- (R)-4'-phosphopantothenate + L-cysteine zwitterion + CTP(3-) <=> H(+) + diphosphate(3-) + CMP + N-[(R)-4-phosphonatopantothenoyl]-L-cysteinate in the intracellular. (R)-4'-Phosphopantothenate:L-cysteine ligase (EC 6.3.2.5), encoded by Igag_1343 or MetaCyc_GHAH_1375_MONOMER. KEGG R04231.
- H(+) + (R)-4-phosphonatopantoate + ADP <=> ATP + (R)-pantoate in the intracellular. ATP:(R)-pantoate 4-phosphotransferase (EC 2.7.1.169), encoded by Igag_0498. KEGG R09378.

Genes: Igag_1080, MetaCyc_GHAH_1100_MONOMER, Igag_1559, MetaCyc_GHAH_1601_MONOMER, Igag_1563, MetaCyc_GHAH_1605_MONOMER, Igag_1343, MetaCyc_GHAH_1375_MONOMER, Igag_1561, MetaCyc_GHAH_1603_MONOMER, Igag_0498, MetaCyc_GHAH_5_MONOMER

Subsystem: Pantothenate and CoA biosynthesis